AGORA2 Vibrio parahaemolyticus PCV08 7: Nucleotide sugar metabolism
Organism: Vibrio parahaemolyticus PCV08 7
5 reactions and 13 genes.

1. GTP:alpha-D-glucose-1-phosphate guanylyltransferase (AGPGT)
   D-Glucose 1-phosphate + GTP + proton => GDP-glucose + Diphosphate  (cytosol)
   Genes: WP_023585388.1 or VPPCV08_RS0116780

2. ADP:glucose-1-phosphate adenylyltransferase (G1PAT)
   ADP + D-Glucose 1-phosphate + proton <=> ADP alpha-D-glucoside(2-) + hydrogenphosphate  (cytosol)
   Genes: WP_005464869.1 or WP_005454657.1

3. Glucose-1-Phosphate Thymidylyltransferase (G1PTT), EC 2.7.7.24
   dTTP + D-Glucose 1-phosphate + proton => dTDP-glucose(2-) + Diphosphate  (cytosol)
   Genes: VPPCV08_RS0100435 or WP_023583808.1
   MetaNetX MNXR69063

4. DTDPglucose 4, 6-Dehydratase (TDPGDH), EC 4.2.1.46
   dTDP-glucose(2-) => dTDP-4-dehydro-6-deoxy-alpha-D-glucose(2-) + Water  (cytosol)
   Genes: WP_023583809.1 or VPPCV08_RS0100285 or WP_023584282.1 or VPPCV08_RS0100440 or VPPCV08_RS0105605
   MetaNetX MNXR5009

5. ATP:D-ribose-5-phosphate 1-phosphotransferase (R5PPT)
   ATP + alpha-D-Ribose 5-phosphate <=> ADP + proton + D-Ribose 1,5-bisphosphate  (cytosol)
   Genes: WP_005450744.1 or VPPCV08_RS0117490